FoF1-type ATP synthase in Croceicoccus marinus E4A9

Genome GCF_001661675.2 (Alphaproteobacteria); 9 of 12 orthologous groups present.

- AtpA, FoF1-type ATP synthase, alpha subunit (COG0056; EC 7.1.2.2): A9D14_RS09465 (WP_066845684.1, 509 aa), A9D14_RS20215 (WP_232469167.1, 343 aa), A9D14_RS20220 (WP_232469170.1, 100 aa)
  ATP + H2O + 4 H(+)(in) = ADP + phosphate + 5 H(+)(out)
- AtpD, FoF1-type ATP synthase, beta subunit (COG0055; EC 7.1.2.2): A9D14_RS09475 (WP_066845688.1, 491 aa), A9D14_RS17665 (WP_066850738.1, 471 aa)
  ATP + H2O + 4 H(+)(in) = ADP + phosphate + 5 H(+)(out)
- AtpG, FoF1-type ATP synthase, gamma subunit (COG0224; EC 7.1.2.2): A9D14_RS09470 (WP_066845686.1, 291 aa), A9D14_RS17625 (WP_066850733.1, 294 aa)
  ATP + H2O + 4 H(+)(in) = ADP + phosphate + 5 H(+)(out)
- AtpH, FoF1-type ATP synthase, delta subunit (COG0712; EC 7.1.2.2): A9D14_RS09460 (WP_066848797.1, 184 aa)
  ATP + H2O + 4 H(+)(in) = ADP + phosphate + 5 H(+)(out)
- AtpC, FoF1-type ATP synthase, epsilon subunit (COG0355; EC 7.1.2.2): A9D14_RS09480 (WP_066845691.1, 85 aa), A9D14_RS17660 (WP_066850737.1, 130 aa)
  ATP + H2O + 4 H(+)(in) = ADP + phosphate + 5 H(+)(out)
- AtpB, FoF1-type ATP synthase, membrane subunit a (COG0356; EC 7.1.2.2): A9D14_RS05470 (WP_066843727.1, 261 aa), A9D14_RS17645 (WP_066850735.1, 233 aa)
  ATP + H2O + 4 H(+)(in) = ADP + phosphate + 5 H(+)(out)
- AtpF, FoF1-type ATP synthase, membrane subunit b or b' (COG0711; EC 7.1.2.2): A9D14_RS05485 (WP_087910470.1, 195 aa), A9D14_RS17635 (WP_066850734.1, 293 aa)
  ATP + H2O + 4 H(+)(in) = ADP + phosphate + 5 H(+)(out)
- AtpE, FoF1-type ATP synthase, membrane subunit c/Archaeal/vacuolar-type H+-ATPase, subunit K (COG0636; EC 7.1.2.2): A9D14_RS05475 (WP_066770184.1, 75 aa)
  ATP + H2O + 4 H(+)(in) = ADP + phosphate + 5 H(+)(out)
- AtpZ, FoF1-type ATP synthase AtpZ/Atp1/AtpQ subunit, putative Ca2+/Mg2+ transporter (COG5336; EC 7.1.2.2): A9D14_RS05465 (WP_066843724.1, 105 aa)
  ATP + H2O + 4 H(+)(in) = ADP + phosphate + 5 H(+)(out)
Not found in this genome: AtpI (COG3312), Atp1 (COG5756), AtpR (COG5757)
